One subsystem of 293424.9 (emmamglass/bacterialvaginosis_interactions), a genome-scale metabolic model of uncultured Gardnerella sp.: 7 reactions and 6 genes.
The model file names no subsystems; reactions are grouped by the subsystem or pathway that their identifiers have in BiGG, VMH, KEGG or MetaCyc, so a group may be only a fragment of its pathway.
Identifiers like gva:HMPREF0424_1234 are KEGG genes, often of other species, which seem to stand in for this genome's matching genes.

1. 1.1.1.8-RXN, EC 1.1.1.94
   NAD + Glycerol-3-phosphate <-> NADH + H+ + Glycerone-phosphate  (cytosol)
   Genes: gva:HMPREF0424_1234

2. Glycerol-3-Phosphate Dehydrogenase (Nad(P)+)-(Nadp), EC 1.1.1.94
   NADP + Glycerol-3-phosphate <-> NADPH + H+ + Glycerone-phosphate  (cytosol)
   Genes: gva:HMPREF0424_1234

3. CTP:phosphatidate cytidyltransferase, EC 2.7.7.41
   1,2-diacyl-sn-glycerol 3-phosphate + CTP <-> CDP-diacylglycerol + PPi  (cytosol)
   Genes: gva:HMPREF0424_0805

4. Cdp-Diacylglycerol:Phosphatidylglycerol 3-Phosphatidyltransferase, EC 2.7.8.-
   Phosphatidylglycerol + CDP-diacylglycerol <-> Cardiolipin + CMP + H+  (cytosol)
   Genes: gva:HMPREF0424_0802

5. CDPdiacylglycerol:sn-glycerol-3-phosphate 3-phosphatidyltransferase, EC 2.7.8.5
   Glycerol-3-phosphate + CDP-diacylglycerol <-> Phosphatidylglycerophosphate + CMP + H+  (cytosol)
   Genes: gva:HMPREF0424_0840 or gva:HMPREF0424_1023

6. Phsophatidyl-L-serine carboxy-lyase, EC 4.1.1.65
   ps_BS + H+ <-> Phosphatidylethanolamine + CO2  (cytosol)
   Genes: tts:Ththe16_1193

7. CTP:sn-glycerol-3-phosphate cytidylyltransferase, EC 2.7.7.39
   CTP + Glycerol-3-phosphate <-> PPi + CDPglycerol  (cytosol)

Genes: gva:HMPREF0424_1234, gva:HMPREF0424_0805, gva:HMPREF0424_0802, gva:HMPREF0424_0840, gva:HMPREF0424_1023, tts:Ththe16_1193

Subsystem: Glycerophospholipid metabolism